Organism: Gracilibacillus halotolerans. Proteins placed by automatic annotation (unreviewed entries).

Member: N-acetylmuramic acid 6-phosphate etherase (EC 4.2.1.126). Genes: murQ (GGQ92_002673, A0A841RSD3)
  N-acetyl-D-muramate 6-phosphate + H2O = N-acetyl-D-glucosamine 6-phosphate + (R)-lactate [RHEA:26410]

Pathway: N-acetylmuramate degradation (amino-sugar metabolism) in Gracilibacillus halotolerans.
